D-ribose degradation in Scophthalmus maximus

Class: Carbohydrate metabolism. Proteins placed by automatic annotation (unreviewed entries).

Sub-pathway: D-ribose 5-phosphate from beta-D-ribopyranose
Step 2 of 2: ribokinase (EC 2.7.1.15). Genes: RBKS (SMAX5B_016040, A0A2U9CK47)
  D-ribose + ATP = D-ribose 5-phosphate + ADP + H(+) [RHEA:13697]
